EMBL GEMs Sphingomonas hengshuiensis WHSC 8: Exchange and demand reactions
Organism: Sphingomonas hengshuiensis WHSC 8
179 reactions.

Boundary reactions, extracellular space, both ways: D-Glucose; H2O; 2-Dehydro-D-gluconate; H+; 2 Hydroxymethyl phenol; 2-Phosphoglycolate; D-Glycerate 2-phosphate; 3,4-Dihydroxybenzoate; 3,4-Dihydroxy-trans-cinnamate; L-Leucine; 3 Hydroxyphenylacetic acid; 3-Methylbutanoic acid; L-alanine-D-glutamate-meso-2,6-diaminoheptanedioate; 3-Phospho-D-glycerate; 4-Hydroxybenzaldehyde; 4-Hydroxybenzoate; 4-Hydroxy-L-threonine; Chloride; L-alanine-D-glutamate-meso-2,6-diaminoheptanedioate-D-alanine; Dextrin; L-Arabinose; 4-Aminobutanoate; Acetaldehyde; Acetate; Choline; Cis-Aconitate; Phosphate; Adenosine; Ammonium; Adenine; 2-Oxoglutarate; L-Malate; D-Alanyl-D-alanine; L-Cysteine; L-Arginine; D Arabinose; Fe3+; L-Lysine; Ornithine; L-Aspartate; Arsenite; Arsenate; Potassium; L-Proline; Beta-Alanine; Cellobiose; Methanol; Butanol; Butanesulfonate; Butanesulfonate; Butyrate (n-C4:0); Benzyl alcohol; Benzoate; Calcium; Citrate; Magnesium; Mn2+; Co2+; Zinc; Succinate; Formate; Oxalate; CO2; Coniferol; Cytosine; Cu2+; O2; L-Glutamate; Cytidine; Deoxyadenosine; Decanoate (n-C10:0); Deoxycytidine; Dodecanoate (n-C12:0); Deoxyuridine; D-Galacturonate; Hexadecanoate (n-C16:0); Hexadecenoate (n-C16:1); Octadecanoate (n-C18:0); Octadecenoate (n-C18:1); Tetradecanoate (n-C14:0); Ethanolamine; Ethanesulfonate; Ethanesulfonate; Ethanol; H2; Fe2+; Fe-enterobactin; Formamide; D-Fructose; L-Fucose; Fumarate; Sn-Glycero-3-phosphoethanolamine; D-Galactose; L-Galactonate; D-Galactonate; Galactomannan(n=4 repeat units mannose, alpha-1,4 man); Galactomannan (n=600 repeat units mannose, alpha-1,4 man); Galactomannan(n=6 repeat units mannose, alpha-1,4 man); D-Gluconate; D-Glucarate; D-Glucuronate; Beta-1,3/1,4-glucan (Barley, n=6, Glc beta1->3,4 Glc); Beta-1,3/1,4-glucan (Barley, n=4, Glc beta1->3,4 Glc); Glycerol 3-phosphate; Glycine betaine; Glycerol; Guanine; Hydrogen sulfide; Hexanesulfonate; 4-Hydroxyphenylacetate; Hypoxanthine; Taurine; Isobutyrate; Isocitrate; L-Isoleucine; Indole; Myo-Inositol; Isethionic acid; Isethionate; Alpha L Arabinan; Lactose; L-alanine-D-glutamate; L-alanine-L-glutamate; Laminaribiose; Maltoheptaose; Melibiose; Molybdate; Methanesulfonate; NMN; Nitrite; Nitrate; Nitric oxide; Uridine; Oxaloacetate; Undecaprenyl diphosphate galactose-rhamnose-mannose-abequose-acetyl; Octanoate (n-C8:0); Orotate; Phenylacetic acid; Propionate (n-C3:0); Phosphonate; L-Prolinylglycine; Putrescine; Pyridoxine; Pyruvate; Sulfate; L-Valine; Raffinose; Ribitol; Spermidine; D-Ribose.

Boundary reactions, extracellular space, both ways: Salmochelin-S4; Salicin; D-Sorbitol; Shikimate; Sulfite; Sulfur; Sucrose; Sulfoacetate; Sulfoacetate; Tetrathionate; Thymidine; Toluene; Thiosulfate; Tetradecenoate (n-C14:1); Vanillin; Vanillate; Xylan (12 backbone units, 3 glcur side chain); Xylan (4 backbone units, 1 glcur side chain); Xylan (8 backbone units, 2 glcur side chain); Xylotriose; D-Xylose; Xylobiose.

Boundary reactions, cytosol, leaves the system: P-Cresol; 4-Hydroxy-benzyl alcohol; 5'-deoxyribose; Bis-molybdopterin guanine dinucleotide; Heme O; Lipoate (protein bound); Siroheme.